Organism: Elaeis guineensis
Source: MapMan bin assignment (PLAZA 5.0)

Genes assigned to this bin (7):
p5.00_sc00034_p0153, p5.00_sc00080_p0057, p5.00_sc00271_p0041, p5.00_sc00376_p0001, p5.00_sc01893_p0001, p5.00_sc21445_p0001, p5.00_sc36134_p0001

MapMan bin: Solute transport > carrier-mediated transport > DMT superfamily > solute transporter (TPPT)
Identifier: 24.2.1.7
Parent bin: Solute transport > carrier-mediated transport > DMT superfamily
